Alopecurus aequalis (part 1 of 3)
======================================

Carbohydrate-active enzymes of this genome, by CAZy family (locus or protein name [GenBank protein]).
Taxonomy ID: 114194
Lineage: cellular organisms; Eukaryota; Viridiplantae; Streptophyta; Streptophytina; Embryophyta; Tracheophyta; Euphyllophyta; Spermatophyta; Magnoliopsida; Mesangiospermae; Liliopsida; Petrosaviidae; commelinids; Poales; Poaceae; BOP clade; Pooideae; Poodae; Poeae; Poeae Chloroplast Group 2 (Poeae type); Poodinae; Alopecurinae; Alopecurus
Glycoside Hydrolases (GH) in 513 proteins; GlycosylTransferases (GT) in 719 proteins; Polysaccharide Lyases (PL) in 13 proteins; Carbohydrate Esterases (CE) in 56 proteins; Auxiliary Activitys (AA) in 97 proteins; Carbohydrate-Binding Modules (CBM) in 145 proteins

GH1
  ALOAE114194_LOCUS10613 [CAM0884552.1]
  ALOAE114194_LOCUS15888 [CAM0907119.1]
  ALOAE114194_LOCUS28619 [CAM0952357.1]
  ALOAE114194_LOCUS28626 [CAM0952368.1]
  ALOAE114194_LOCUS13486 [CAM0903812.1]
  ALOAE114194_LOCUS10614 [CAM0884554.1]
  ALOAE114194_LOCUS28624 [CAM0952363.1]
  ALOAE114194_LOCUS33264 [CAM0958440.1]
  ALOAE114194_LOCUS3683 (fragment) [CAM0875262.1]
  ALOAE114194_LOCUS3685 [CAM0875264.1]
  ALOAE114194_LOCUS21194 [CAM0914166.1]
  ALOAE114194_LOCUS13782 [CAM0904208.1]
  ALOAE114194_LOCUS25310 [CAM0948036.1]
  ALOAE114194_LOCUS28340 [CAM0952009.1]
  ALOAE114194_LOCUS28616 (fragment) [CAM0952353.1]
  ALOAE114194_LOCUS28623 [CAM0952362.1]
  ALOAE114194_LOCUS2892 [CAM0874173.1]
  ALOAE114194_LOCUS28341 [CAM0952010.1]
  ALOAE114194_LOCUS10287 [CAM0884096.1]
  ALOAE114194_LOCUS7933 [CAM0880689.1]
  ALOAE114194_LOCUS3684 [CAM0875263.1]
  ALOAE114194_LOCUS6539 [CAM0878880.1]
  ALOAE114194_LOCUS28620 [CAM0952358.1]
  ALOAE114194_LOCUS1454 [CAM0871971.1]
  ALOAE114194_LOCUS13491 [CAM0903819.1]
  ALOAE114194_LOCUS28622 (fragment) [CAM0952360.1]
  ALOAE114194_LOCUS10288 [CAM0884097.1]
  ALOAE114194_LOCUS13487 [CAM0903813.1]
  ALOAE114194_LOCUS10291 [CAM0884103.1]
  ALOAE114194_LOCUS13781 [CAM0904207.1]
  ALOAE114194_LOCUS3695 [CAM0875276.1]
  ALOAE114194_LOCUS31402 [CAM0955861.1]
  ALOAE114194_LOCUS10609 [CAM0884546.1]
  ALOAE114194_LOCUS10608 [CAM0884541.1]
  ALOAE114194_LOCUS17766 [CAM0909491.1]
  ALOAE114194_LOCUS21213 [CAM0914188.1]
GH1+GH1
  ALOAE114194_LOCUS13488 (fragment) [CAM0903814.1]
GH2
  ALOAE114194_LOCUS11062 [CAM0885090.1]
  ALOAE114194_LOCUS31284 [CAM0955694.1]
GH3
  ALOAE114194_LOCUS4434 [CAM0876252.1]
  ALOAE114194_LOCUS30980 [CAM0955274.1]
  ALOAE114194_LOCUS1394 [CAM0871888.1]
  ALOAE114194_LOCUS16215 [CAM0907538.1]
  ALOAE114194_LOCUS13372 [CAM0903651.1]
  ALOAE114194_LOCUS4432 [CAM0876250.1]
  ALOAE114194_LOCUS15828 [CAM0907044.1]
  ALOAE114194_LOCUS21790 [CAM0943350.1]
  ALOAE114194_LOCUS4435 [CAM0876253.1]
  ALOAE114194_LOCUS25633 [CAM0948429.1]
  ALOAE114194_LOCUS4433 [CAM0876251.1]
  ALOAE114194_LOCUS3506 [CAM0875021.1]
  ALOAE114194_LOCUS4440 [CAM0876259.1]
  ALOAE114194_LOCUS4439 [CAM0876257.1]
  ALOAE114194_LOCUS3836 [CAM0875461.1]
  ALOAE114194_LOCUS12017 [CAM0901913.1]
  ALOAE114194_LOCUS9793 [CAM0883456.1]
  ALOAE114194_LOCUS22396 [CAM0944124.1]
  ALOAE114194_LOCUS2882 [CAM0874157.1]
  ALOAE114194_LOCUS21021 [CAM0913934.1]
  ALOAE114194_LOCUS2901 [CAM0874185.1]
  ALOAE114194_LOCUS4193 [CAM0875942.1]
GH5
  ALOAE114194_LOCUS13747 [CAM0904157.1]
  ALOAE114194_LOCUS5472 [CAM0877520.1]
  ALOAE114194_LOCUS9273 [CAM0882744.1]
  ALOAE114194_LOCUS22227 [CAM0943915.1]
  ALOAE114194_LOCUS22226 [CAM0943914.1]
  ALOAE114194_LOCUS5475 [CAM0877524.1]
  ALOAE114194_LOCUS8745 [CAM0881980.1]
  ALOAE114194_LOCUS27140 [CAM0950453.1]
  ALOAE114194_LOCUS13748 [CAM0904158.1]
GH9
  ALOAE114194_LOCUS25101 [CAM0947794.1]
  ALOAE114194_LOCUS27414 [CAM0950831.1]
  ALOAE114194_LOCUS33010 [CAM0958147.1]
  ALOAE114194_LOCUS2160 [CAM0873009.1]
  ALOAE114194_LOCUS20535 [CAM0913321.1]
  ALOAE114194_LOCUS18061 [CAM0909873.1]
  ALOAE114194_LOCUS14012 [CAM0904526.1]
  ALOAE114194_LOCUS18744 [CAM0910785.1]
  ALOAE114194_LOCUS33009 (fragment) [CAM0958145.1]
  ALOAE114194_LOCUS22546 [CAM0944335.1]
  ALOAE114194_LOCUS28857 [CAM0952643.1]
  ALOAE114194_LOCUS28814 [CAM0952588.1]
  ALOAE114194_LOCUS27741 [CAM0951257.1]
  ALOAE114194_LOCUS8189 [CAM0881080.1]
  ALOAE114194_LOCUS4299 [CAM0876079.1]
  ALOAE114194_LOCUS24352 [CAM0946866.1]
  ALOAE114194_LOCUS22087 [CAM0943729.1]
  ALOAE114194_LOCUS22500 [CAM0944273.1]
  ALOAE114194_LOCUS20602 [CAM0913407.1]
  ALOAE114194_LOCUS13627 [CAM0904007.1]
GH9+CBM49
  ALOAE114194_LOCUS32411 [CAM0957368.1]
  ALOAE114194_LOCUS7742 [CAM0880435.1]
  ALOAE114194_LOCUS11827 [CAM0901689.1]
GH10
  ALOAE114194_LOCUS1233 [CAM0871682.1]
  ALOAE114194_LOCUS6652 [CAM0879021.1]
  ALOAE114194_LOCUS32223 [CAM0957103.1]
  ALOAE114194_LOCUS16431 [CAM0907806.1]
GH13
  ALOAE114194_LOCUS28067 [CAM0951678.1]
  ALOAE114194_LOCUS18595 [CAM0910564.1]
  ALOAE114194_LOCUS28069 [CAM0951680.1]
  ALOAE114194_LOCUS9642 [CAM0883238.1]
  ALOAE114194_LOCUS14211 [CAM0904803.1]
  ALOAE114194_LOCUS22236 [CAM0943927.1]
  ALOAE114194_LOCUS18039 (fragment) [CAM0909848.1]
  ALOAE114194_LOCUS18038 [CAM0909847.1]
  ALOAE114194_LOCUS4634 [CAM0876501.1]
  ALOAE114194_LOCUS4636 [CAM0876503.1]
  ALOAE114194_LOCUS22239 [CAM0943931.1]
GH14
  ALOAE114194_LOCUS29260 [CAM0953125.1]
  ALOAE114194_LOCUS32100 [CAM0956873.1]
  ALOAE114194_LOCUS7866 [CAM0880601.1]
  ALOAE114194_LOCUS15168 [CAM0906171.1]
  ALOAE114194_LOCUS2283 [CAM0873185.1]
  ALOAE114194_LOCUS32101 [CAM0956874.1]
  ALOAE114194_LOCUS418 [CAM0870677.1]
  ALOAE114194_LOCUS15167 [CAM0906170.1]
  ALOAE114194_LOCUS24672 [CAM0947263.1]
  ALOAE114194_LOCUS16020 [CAM0907295.1]
  ALOAE114194_LOCUS31595 [CAM0956150.1]
GH16
  ALOAE114194_LOCUS17889 [CAM0909647.1]
  ALOAE114194_LOCUS12790 [CAM0902930.1]
  ALOAE114194_LOCUS24714 [CAM0947320.1]
  ALOAE114194_LOCUS12438 [CAM0902468.1]
  ALOAE114194_LOCUS14521 [CAM0905237.1]
  ALOAE114194_LOCUS12796 [CAM0902938.1]
  ALOAE114194_LOCUS12792 [CAM0902933.1]
  ALOAE114194_LOCUS12793 [CAM0902934.1]
  ALOAE114194_LOCUS723 [CAM0871057.1]
  ALOAE114194_LOCUS12035 [CAM0901939.1]
  ALOAE114194_LOCUS9315 [CAM0882807.1]
  ALOAE114194_LOCUS208 [CAM0870408.1]
  ALOAE114194_LOCUS15130 [CAM0906125.1]
  ALOAE114194_LOCUS24674 [CAM0947266.1]
  ALOAE114194_LOCUS1611 [CAM0872202.1]
  ALOAE114194_LOCUS31517 [CAM0956025.1]
  ALOAE114194_LOCUS7525 [CAM0880150.1]
  ALOAE114194_LOCUS17892 [CAM0909650.1]
  ALOAE114194_LOCUS17651 [CAM0909336.1]
  ALOAE114194_LOCUS22925 [CAM0944833.1]
  ALOAE114194_LOCUS17890 [CAM0909648.1]
  ALOAE114194_LOCUS14954 [CAM0905864.1]
  ALOAE114194_LOCUS18545 [CAM0910502.1]
  ALOAE114194_LOCUS17891 [CAM0909649.1]
  ALOAE114194_LOCUS27753 [CAM0951271.1]
  ALOAE114194_LOCUS12794 [CAM0902936.1]
  ALOAE114194_LOCUS1505 [CAM0872046.1]
  ALOAE114194_LOCUS216 [CAM0870417.1]
  ALOAE114194_LOCUS15355 [CAM0906433.1]
  ALOAE114194_LOCUS12034 [CAM0901938.1]
  ALOAE114194_LOCUS22228 [CAM0943916.1]
  ALOAE114194_LOCUS12797 [CAM0902940.1]
  ALOAE114194_LOCUS17887 [CAM0909644.1]
  ALOAE114194_LOCUS17885 [CAM0909642.1]
  ALOAE114194_LOCUS12791 (fragment) [CAM0902931.1]
  ALOAE114194_LOCUS10323 [CAM0884152.1]
  ALOAE114194_LOCUS12795 [CAM0902937.1]
GH17
  ALOAE114194_LOCUS18470 [CAM0910402.1]
  ALOAE114194_LOCUS18217 [CAM0910080.1]
  ALOAE114194_LOCUS11189 [CAM0885258.1]
  ALOAE114194_LOCUS1572 [CAM0872147.1]
  ALOAE114194_LOCUS23872 [CAM0946265.1]
  ALOAE114194_LOCUS3553 [CAM0875080.1]
  ALOAE114194_LOCUS11202 [CAM0885273.1]
  ALOAE114194_LOCUS11214 [CAM0885286.1]
  ALOAE114194_LOCUS31007 [CAM0955309.1]
  ALOAE114194_LOCUS14166 [CAM0904739.1]
  ALOAE114194_LOCUS9618 [CAM0883208.1]
  ALOAE114194_LOCUS11190 [CAM0885259.1]
  ALOAE114194_LOCUS21343 (fragment) [CAM0942753.1]
  ALOAE114194_LOCUS11220 [CAM0885292.1]
  ALOAE114194_LOCUS12896 [CAM0903066.1]
  ALOAE114194_LOCUS11222 [CAM0885294.1]
  ALOAE114194_LOCUS28832 [CAM0952610.1]
  ALOAE114194_LOCUS11223 [CAM0885295.1]
  ALOAE114194_LOCUS17787 [CAM0909517.1]
  ALOAE114194_LOCUS11231 [CAM0885305.1]
  ALOAE114194_LOCUS11216 [CAM0885288.1]
  ALOAE114194_LOCUS11204 [CAM0885275.1]
  ALOAE114194_LOCUS11188 [CAM0885257.1]
  ALOAE114194_LOCUS11209 [CAM0885281.1]
  ALOAE114194_LOCUS9966 [CAM0883688.1]
  ALOAE114194_LOCUS19991 [CAM0912586.1]
  ALOAE114194_LOCUS30480 [CAM0954651.1]
  ALOAE114194_LOCUS30623 [CAM0954824.1]
  ALOAE114194_LOCUS1652 [CAM0872257.1]
  ALOAE114194_LOCUS11228 [CAM0885301.1]
  ALOAE114194_LOCUS11219 [CAM0885291.1]
  ALOAE114194_LOCUS11221 [CAM0885293.1]
  ALOAE114194_LOCUS11218 [CAM0885290.1]
  ALOAE114194_LOCUS11163 [CAM0885228.1]
  ALOAE114194_LOCUS11215 [CAM0885287.1]
  ALOAE114194_LOCUS11229 (fragment) [CAM0885302.1]
  ALOAE114194_LOCUS11191 [CAM0885260.1]
  ALOAE114194_LOCUS31350 [CAM0955792.1]
  ALOAE114194_LOCUS11164 [CAM0885229.1]
  ALOAE114194_LOCUS11211 [CAM0885283.1]
  ALOAE114194_LOCUS11170 [CAM0885235.1]
  ALOAE114194_LOCUS11212 [CAM0885284.1]
  ALOAE114194_LOCUS11201 [CAM0885272.1]
  ALOAE114194_LOCUS11206 [CAM0885277.1]
  ALOAE114194_LOCUS11230 [CAM0885303.1]
GH17+CBM43
  ALOAE114194_LOCUS2422 (fragment) [CAM0873395.1]
  ALOAE114194_LOCUS28458 [CAM0952156.1]
  ALOAE114194_LOCUS3879 [CAM0875517.1]
  ALOAE114194_LOCUS17387 [CAM0909015.1]
  ALOAE114194_LOCUS2386 [CAM0873351.1]
  ALOAE114194_LOCUS30205 [CAM0954312.1]
  ALOAE114194_LOCUS4450 [CAM0876277.1]
  ALOAE114194_LOCUS18180 [CAM0910036.1]
  ALOAE114194_LOCUS14676 [CAM0905456.1]
  ALOAE114194_LOCUS12827 [CAM0902981.1]
  ALOAE114194_LOCUS18876 [CAM0910958.1]
  ALOAE114194_LOCUS1500 [CAM0872039.1]
  ALOAE114194_LOCUS10851 [CAM0884817.1]
  ALOAE114194_LOCUS30217 [CAM0954325.1]
  ALOAE114194_LOCUS15061 [CAM0906019.1]
  ALOAE114194_LOCUS9309 [CAM0882800.1]
  ALOAE114194_LOCUS4831 [CAM0876753.1]
  ALOAE114194_LOCUS2923 [CAM0874214.1]
  ALOAE114194_LOCUS1988 [CAM0872760.1]
  ALOAE114194_LOCUS3934 [CAM0875582.1]
  ALOAE114194_LOCUS24471 [CAM0947023.1]
  ALOAE114194_LOCUS20218 [CAM0912900.1]
  ALOAE114194_LOCUS27412 [CAM0950829.1]
  ALOAE114194_LOCUS2663 [CAM0873824.1]
  ALOAE114194_LOCUS22164 [CAM0943833.1]
  ALOAE114194_LOCUS10849 (fragment) [CAM0884815.1]
  ALOAE114194_LOCUS15363 [CAM0906441.1]
GH17+CBM43+CBM43
  ALOAE114194_LOCUS19508 [CAM0911913.1]
  ALOAE114194_LOCUS336 [CAM0870571.1]
  ALOAE114194_LOCUS343 [CAM0870582.1]
  ALOAE114194_LOCUS15149 [CAM0906150.1]
GH18
  ALOAE114194_LOCUS33540 [CAM0958775.1]
  ALOAE114194_LOCUS9992 [CAM0883718.1]
  ALOAE114194_LOCUS2904 [CAM0874194.1]
  ALOAE114194_LOCUS8573 [CAM0881740.1]
  ALOAE114194_LOCUS7219 [CAM0879735.1]
  ALOAE114194_LOCUS4799 [CAM0876705.1]
  ALOAE114194_LOCUS10996 [CAM0885011.1]
  ALOAE114194_LOCUS9956 [CAM0883676.1]
  ALOAE114194_LOCUS12228 [CAM0902204.1]
  ALOAE114194_LOCUS33542 [CAM0958777.1]
  ALOAE114194_LOCUS33544 [CAM0958779.1]
  ALOAE114194_LOCUS33543 [CAM0958778.1]
  ALOAE114194_LOCUS9969 [CAM0883691.1]
  ALOAE114194_LOCUS6778 [CAM0879188.1]
  ALOAE114194_LOCUS7216 [CAM0879732.1]
  ALOAE114194_LOCUS17807 [CAM0909539.1]
  ALOAE114194_LOCUS9957 (fragment) [CAM0883677.1]
  ALOAE114194_LOCUS2906 [CAM0874196.1]
  ALOAE114194_LOCUS20518 [CAM0913300.1]
  ALOAE114194_LOCUS2905 [CAM0874195.1]
  ALOAE114194_LOCUS33541 [CAM0958776.1]
  ALOAE114194_LOCUS4502 [CAM0876341.1]
  ALOAE114194_LOCUS22229 [CAM0943917.1]
  ALOAE114194_LOCUS4798 [CAM0876704.1]
  ALOAE114194_LOCUS31119 [CAM0955462.1]
  ALOAE114194_LOCUS14427 [CAM0905111.1]
  ALOAE114194_LOCUS9968 [CAM0883690.1]
  ALOAE114194_LOCUS29916 [CAM0953941.1]
  ALOAE114194_LOCUS7214 [CAM0879730.1]
  ALOAE114194_LOCUS8902 (fragment) [CAM0882212.1]
  ALOAE114194_LOCUS33539 [CAM0958774.1]
  ALOAE114194_LOCUS9970 [CAM0883692.1]
  ALOAE114194_LOCUS10995 (fragment) [CAM0885010.1]
  ALOAE114194_LOCUS7171 [CAM0879675.1]
GH19
  ALOAE114194_LOCUS22290 [CAM0944000.1]
  ALOAE114194_LOCUS28401 [CAM0952086.1]
  ALOAE114194_LOCUS6132 [CAM0878339.1]
  ALOAE114194_LOCUS24575 [CAM0947146.1]
  ALOAE114194_LOCUS33109 [CAM0958261.1]
  ALOAE114194_LOCUS24574 (fragment) [CAM0947145.1]
  ALOAE114194_LOCUS19579 [CAM0912011.1]
  ALOAE114194_LOCUS31223 [CAM0955617.1]
GH20
  ALOAE114194_LOCUS1493 [CAM0872028.1]
  ALOAE114194_LOCUS10225 [CAM0884029.1]
  ALOAE114194_LOCUS32826 [CAM0957914.1]
  ALOAE114194_LOCUS15354 [CAM0906432.1]
  ALOAE114194_LOCUS31135 [CAM0955482.1]
GH27
  ALOAE114194_LOCUS23128 [CAM0945127.1]
  ALOAE114194_LOCUS31962 [CAM0956664.1]
  ALOAE114194_LOCUS16301 [CAM0907652.1]
  ALOAE114194_LOCUS26354 [CAM0949326.1]
  ALOAE114194_LOCUS11020 [CAM0885038.1]
  ALOAE114194_LOCUS31963 [CAM0956666.1]
  ALOAE114194_LOCUS27424 [CAM0950843.1]
GH28
  ALOAE114194_LOCUS5134 [CAM0877108.1]
  ALOAE114194_LOCUS8228 [CAM0881143.1]
  ALOAE114194_LOCUS18174 [CAM0910026.1]
  ALOAE114194_LOCUS28314 [CAM0951976.1]
  ALOAE114194_LOCUS19381 [CAM0911741.1]
  ALOAE114194_LOCUS5129 [CAM0877103.1]
  ALOAE114194_LOCUS5133 [CAM0877107.1]
  ALOAE114194_LOCUS19918 [CAM0912480.1]
  ALOAE114194_LOCUS5644 [CAM0877729.1]
  ALOAE114194_LOCUS29623 [CAM0953594.1]
  ALOAE114194_LOCUS18173 [CAM0910025.1]
  ALOAE114194_LOCUS18680 [CAM0910694.1]
  ALOAE114194_LOCUS7293 [CAM0879842.1]
  ALOAE114194_LOCUS5127 (fragment) [CAM0877101.1]
  ALOAE114194_LOCUS113 [CAM0870287.1]
  ALOAE114194_LOCUS13139 [CAM0903357.1]
  ALOAE114194_LOCUS28556 [CAM0952284.1]
  ALOAE114194_LOCUS18172 [CAM0910024.1]
  ALOAE114194_LOCUS1485 [CAM0872020.1]
  ALOAE114194_LOCUS26564 [CAM0949620.1]
  ALOAE114194_LOCUS9453 [CAM0882999.1]
  ALOAE114194_LOCUS8173 [CAM0881048.1]
  ALOAE114194_LOCUS32318 [CAM0957247.1]
  ALOAE114194_LOCUS5130 [CAM0877104.1]
  ALOAE114194_LOCUS5139 [CAM0877114.1]
  ALOAE114194_LOCUS30109 [CAM0954184.1]
  ALOAE114194_LOCUS8260 [CAM0881212.1]
  ALOAE114194_LOCUS33011 (fragment) [CAM0958148.1]
  ALOAE114194_LOCUS8572 [CAM0881739.1]
  ALOAE114194_LOCUS18669 [CAM0910680.1]
  ALOAE114194_LOCUS8628 [CAM0881823.1]
  ALOAE114194_LOCUS5126 [CAM0877100.1]
  ALOAE114194_LOCUS27931 [CAM0951512.1]
  ALOAE114194_LOCUS32449 [CAM0957421.1]
  ALOAE114194_LOCUS32970 [CAM0958100.1]
  ALOAE114194_LOCUS2851 [CAM0874104.1]
  ALOAE114194_LOCUS3462 [CAM0874961.1]
  ALOAE114194_LOCUS5373 [CAM0877399.1]
  ALOAE114194_LOCUS5131 [CAM0877105.1]
  ALOAE114194_LOCUS23907 [CAM0946308.1]
  ALOAE114194_LOCUS30106 [CAM0954180.1]
  ALOAE114194_LOCUS5128 (fragment) [CAM0877102.1]
  ALOAE114194_LOCUS24661 [CAM0947249.1]
  ALOAE114194_LOCUS3463 [CAM0874962.1]
  ALOAE114194_LOCUS22057 [CAM0943693.1]
  ALOAE114194_LOCUS5136 [CAM0877111.1]
  ALOAE114194_LOCUS10227 [CAM0884032.1]
GH29
  ALOAE114194_LOCUS13155 [CAM0903377.1]
GH29+CBMnc
  ALOAE114194_LOCUS28737 [CAM0952499.1]
GH31
  ALOAE114194_LOCUS1481 [CAM0872015.1]
  ALOAE114194_LOCUS8060 [CAM0880870.1]
  ALOAE114194_LOCUS2649 [CAM0873801.1]
  ALOAE114194_LOCUS6715 [CAM0879103.1]
  ALOAE114194_LOCUS17689 [CAM0909382.1]
  ALOAE114194_LOCUS15931 [CAM0907181.1]
GH32
  ALOAE114194_LOCUS17263 [CAM0908869.1]
  ALOAE114194_LOCUS19800 [CAM0912335.1]
  ALOAE114194_LOCUS11711 [CAM0901549.1]
  ALOAE114194_LOCUS4296 [CAM0876076.1]
  ALOAE114194_LOCUS11301 [CAM0885401.1]
  ALOAE114194_LOCUS25394 [CAM0948136.1]
  ALOAE114194_LOCUS354 [CAM0870595.1]
  ALOAE114194_LOCUS16927 [CAM0908433.1]
  ALOAE114194_LOCUS19803 (fragment) [CAM0912340.1]
  ALOAE114194_LOCUS12284 [CAM0902270.1]
  ALOAE114194_LOCUS13336 [CAM0903608.1]
  ALOAE114194_LOCUS19802 [CAM0912339.1]
  ALOAE114194_LOCUS12286 [CAM0902274.1]
  ALOAE114194_LOCUS28870 [CAM0952661.1]
  ALOAE114194_LOCUS16926 [CAM0908431.1]
  ALOAE114194_LOCUS11764 (fragment) [CAM0901608.1]
  ALOAE114194_LOCUS5638 [CAM0877722.1]
  ALOAE114194_LOCUS11300 [CAM0885400.1]
  ALOAE114194_LOCUS31114 [CAM0955455.1]
  ALOAE114194_LOCUS14160 [CAM0904732.1]
  ALOAE114194_LOCUS33497 [CAM0958729.1]
  ALOAE114194_LOCUS33498 [CAM0958730.1]
  ALOAE114194_LOCUS14159 [CAM0904731.1]
  ALOAE114194_LOCUS19804 [CAM0912341.1]
  ALOAE114194_LOCUS19801 [CAM0912337.1]
  ALOAE114194_LOCUS11299 [CAM0885398.1]
  ALOAE114194_LOCUS12282 [CAM0902268.1]
  ALOAE114194_LOCUS12288 [CAM0902278.1]
  ALOAE114194_LOCUS11296 [CAM0885395.1]
  ALOAE114194_LOCUS25393 [CAM0948135.1]
GH33
  ALOAE114194_LOCUS15078 [CAM0906048.1]
GH35
  ALOAE114194_LOCUS10107 [CAM0883868.1]
  ALOAE114194_LOCUS1024 [CAM0871432.1]
  ALOAE114194_LOCUS23130 [CAM0945130.1]
  ALOAE114194_LOCUS23757 [CAM0946109.1]
  ALOAE114194_LOCUS31072 (fragment) [CAM0955403.1]
  ALOAE114194_LOCUS19351 [CAM0911701.1]
  ALOAE114194_LOCUS28913 [CAM0952712.1]
  ALOAE114194_LOCUS18330 [CAM0910213.1]
  ALOAE114194_LOCUS1702 [CAM0872331.1]
  ALOAE114194_LOCUS8399 [CAM0881465.1]
  ALOAE114194_LOCUS30172 [CAM0954267.1]
  ALOAE114194_LOCUS10104 [CAM0883863.1]
  ALOAE114194_LOCUS26737 [CAM0949852.1]
  ALOAE114194_LOCUS10028 [CAM0883759.1]
  ALOAE114194_LOCUS33339 [CAM0958530.1]
GH36
  ALOAE114194_LOCUS20285 [CAM0913002.1]
  ALOAE114194_LOCUS13746 [CAM0904156.1]
  ALOAE114194_LOCUS7249 [CAM0879767.1]
  ALOAE114194_LOCUS19709 [CAM0912194.1]
  ALOAE114194_LOCUS10334 [CAM0884170.1]
  ALOAE114194_LOCUS20284 [CAM0912999.1]
GH37
  ALOAE114194_LOCUS31813 [CAM0956442.1]
GH38
  ALOAE114194_LOCUS20629 [CAM0913439.1]
  ALOAE114194_LOCUS31029 [CAM0955336.1]
  ALOAE114194_LOCUS1984 [CAM0872754.1]
  ALOAE114194_LOCUS5271 [CAM0877274.1]
GH43
  ALOAE114194_LOCUS1241 [CAM0871692.1]
  ALOAE114194_LOCUS9379 [CAM0882898.1]
GH47
  ALOAE114194_LOCUS32423 [CAM0957385.1]
  ALOAE114194_LOCUS9768 [CAM0883413.1]
  ALOAE114194_LOCUS22482 [CAM0944248.1]
  ALOAE114194_LOCUS12779 [CAM0902913.1]
GH51
  ALOAE114194_LOCUS27080 [CAM0950367.1]
  ALOAE114194_LOCUS10949 [CAM0884956.1]
  ALOAE114194_LOCUS10172 [CAM0883964.1]
  ALOAE114194_LOCUS2123 [CAM0872953.1]
  ALOAE114194_LOCUS3045 [CAM0874398.1]
  ALOAE114194_LOCUS3025 [CAM0874364.1]
  ALOAE114194_LOCUS16228 [CAM0907556.1]
GH63
  ALOAE114194_LOCUS10513 [CAM0884411.1]
GH77
  ALOAE114194_LOCUS15671 [CAM0906861.1]
GH79
  ALOAE114194_LOCUS20329 [CAM0913057.1]
  ALOAE114194_LOCUS26402 [CAM0949387.1]
  ALOAE114194_LOCUS21365 [CAM0942781.1]
  ALOAE114194_LOCUS1432 [CAM0871943.1]
  ALOAE114194_LOCUS15469 [CAM0906591.1]
GH81
  ALOAE114194_LOCUS12252 (fragment) [CAM0902231.1]
  ALOAE114194_LOCUS10381 [CAM0884238.1]
  ALOAE114194_LOCUS27706 [CAM0951212.1]
GH85
  ALOAE114194_LOCUS31475 [CAM0955962.1]
GH89
  ALOAE114194_LOCUS12131 [CAM0902062.1]
  ALOAE114194_LOCUS2323 [CAM0873247.1]
GH95
  ALOAE114194_LOCUS32198 [CAM0957058.1]
GH100
  ALOAE114194_LOCUS8231 [CAM0881148.1]
  ALOAE114194_LOCUS2107 [CAM0872931.1]
  ALOAE114194_LOCUS14180 [CAM0904755.1]
  ALOAE114194_LOCUS24753 [CAM0947363.1]
  ALOAE114194_LOCUS14075 [CAM0904612.1]
  ALOAE114194_LOCUS3230 [CAM0874645.1]
  ALOAE114194_LOCUS29554 [CAM0953511.1]
  ALOAE114194_LOCUS23546 [CAM0945785.1]
GH116
  ALOAE114194_LOCUS3431 [CAM0874921.1]
  ALOAE114194_LOCUS15402 [CAM0906500.1]
  ALOAE114194_LOCUS32068 [CAM0956829.1]
  ALOAE114194_LOCUS18722 [CAM0910752.1]
GH123
  ALOAE114194_LOCUS15384 [CAM0906473.1]
GH146
  ALOAE114194_LOCUS23917 [CAM0946322.1]
  ALOAE114194_LOCUS18169 [CAM0910021.1]
  ALOAE114194_LOCUS18168 [CAM0910020.1]
GH152
  ALOAE114194_LOCUS26318 (fragment) [CAM0949275.1]
  ALOAE114194_LOCUS28427 [CAM0952118.1]
  ALOAE114194_LOCUS6894 (fragment) [CAM0879326.1]
  ALOAE114194_LOCUS11647 [CAM0901482.1]
  ALOAE114194_LOCUS1637 [CAM0872240.1]
  ALOAE114194_LOCUS13923 [CAM0904394.1]
  ALOAE114194_LOCUS9827 [CAM0883503.1]
  ALOAE114194_LOCUS7221 (fragment) [CAM0879737.1]
  ALOAE114194_LOCUS24637 [CAM0947217.1]
  ALOAE114194_LOCUS24207 [CAM0946690.1]
  ALOAE114194_LOCUS28891 [CAM0952688.1]
  ALOAE114194_LOCUS25796 [CAM0948633.1]
  ALOAE114194_LOCUS22398 [CAM0944128.1]
  ALOAE114194_LOCUS1636 [CAM0872239.1]
  ALOAE114194_LOCUS6780 [CAM0879191.1]
  ALOAE114194_LOCUS19357 [CAM0911709.1]
  ALOAE114194_LOCUS31376 [CAM0955829.1]
  ALOAE114194_LOCUS3907 [CAM0875551.1]
  ALOAE114194_LOCUS17182 [CAM0908765.1]
  ALOAE114194_LOCUS2934 [CAM0874248.1]
  ALOAE114194_LOCUS2912 [CAM0874202.1]
  ALOAE114194_LOCUS19535 [CAM0911948.1]
  ALOAE114194_LOCUS17185 [CAM0908768.1]
  ALOAE114194_LOCUS7220 (fragment) [CAM0879736.1]
  ALOAE114194_LOCUS26319 (fragment) [CAM0949276.1]
  ALOAE114194_LOCUS7218 (fragment) [CAM0879734.1]
  ALOAE114194_LOCUS1542 [CAM0872102.1]
  ALOAE114194_LOCUS17842 [CAM0909586.1]
  ALOAE114194_LOCUS26316 (fragment) [CAM0949273.1]
  ALOAE114194_LOCUS28892 [CAM0952689.1]
  ALOAE114194_LOCUS7217 (fragment) [CAM0879733.1]
  ALOAE114194_LOCUS32810 [CAM0957892.1]
GH188
  ALOAE114194_LOCUS32864 [CAM0957965.1]
GHnc
  ALOAE114194_LOCUS24137 [CAM0946600.1]
  ALOAE114194_LOCUS26452 [CAM0949463.1]
  ALOAE114194_LOCUS26519 [CAM0949557.1]
  ALOAE114194_LOCUS8575 [CAM0881743.1]
GT1
  ALOAE114194_LOCUS22349 [CAM0944065.1]
  ALOAE114194_LOCUS20604 (fragment) [CAM0913410.1]
  ALOAE114194_LOCUS15832 (fragment) [CAM0907050.1]
  ALOAE114194_LOCUS3534 [CAM0875058.1]
  ALOAE114194_LOCUS4485 [CAM0876317.1]
  ALOAE114194_LOCUS30894 [CAM0955174.1]
  ALOAE114194_LOCUS17778 [CAM0909507.1]
  ALOAE114194_LOCUS24499 [CAM0947057.1]
  ALOAE114194_LOCUS16376 [CAM0907740.1]
  ALOAE114194_LOCUS7406 [CAM0879999.1]
  ALOAE114194_LOCUS21201 [CAM0914175.1]
  ALOAE114194_LOCUS22711 [CAM0944545.1]
  ALOAE114194_LOCUS13178 (fragment) [CAM0903410.1]
  ALOAE114194_LOCUS17672 [CAM0909360.1]
  ALOAE114194_LOCUS5059 (fragment) [CAM0877029.1]
  ALOAE114194_LOCUS28694 [CAM0952454.1]
  ALOAE114194_LOCUS5553 [CAM0877612.1]
  ALOAE114194_LOCUS7328 [CAM0879896.1]
  ALOAE114194_LOCUS1638 [CAM0872241.1]
  ALOAE114194_LOCUS32406 [CAM0957361.1]
  ALOAE114194_LOCUS22348 [CAM0944064.1]
  ALOAE114194_LOCUS29552 (fragment) [CAM0953509.1]
  ALOAE114194_LOCUS19937 [CAM0912508.1]
  ALOAE114194_LOCUS7330 [CAM0879898.1]
  ALOAE114194_LOCUS15947 [CAM0907208.1]
  ALOAE114194_LOCUS6524 [CAM0878864.1]
  ALOAE114194_LOCUS21119 [CAM0914068.1]
  ALOAE114194_LOCUS28554 [CAM0952282.1]
  ALOAE114194_LOCUS22913 [CAM0944814.1]
  ALOAE114194_LOCUS44 [CAM0870201.1]
  ALOAE114194_LOCUS9339 [CAM0882839.1]
  ALOAE114194_LOCUS9335 [CAM0882835.1]
  ALOAE114194_LOCUS4481 [CAM0876313.1]
  ALOAE114194_LOCUS29 [CAM0870186.1]
  ALOAE114194_LOCUS3016 (fragment) [CAM0874353.1]
  ALOAE114194_LOCUS25645 [CAM0948451.1]
  ALOAE114194_LOCUS32796 [CAM0957874.1]
  ALOAE114194_LOCUS6401 [CAM0878697.1]
  ALOAE114194_LOCUS16256 [CAM0907592.1]
  ALOAE114194_LOCUS9333 [CAM0882833.1]
  ALOAE114194_LOCUS21110 [CAM0914052.1]
  ALOAE114194_LOCUS24402 [CAM0946933.1]
  ALOAE114194_LOCUS33505 [CAM0958738.1]
  ALOAE114194_LOCUS14368 [CAM0905030.1]
  ALOAE114194_LOCUS32514 [CAM0957505.1]
  ALOAE114194_LOCUS30001 [CAM0954045.1]
  ALOAE114194_LOCUS5053 [CAM0877020.1]
  ALOAE114194_LOCUS5057 [CAM0877027.1]
  ALOAE114194_LOCUS5554 [CAM0877613.1]
  ALOAE114194_LOCUS3690 [CAM0875271.1]
  ALOAE114194_LOCUS21020 [CAM0913933.1]
  ALOAE114194_LOCUS6730 [CAM0879121.1]
  ALOAE114194_LOCUS24316 [CAM0946828.1]
  ALOAE114194_LOCUS3582 [CAM0875124.1]
  ALOAE114194_LOCUS15033 [CAM0905975.1]
  ALOAE114194_LOCUS16757 [CAM0908225.1]
  ALOAE114194_LOCUS5552 [CAM0877611.1]
  ALOAE114194_LOCUS12124 [CAM0902055.1]
  ALOAE114194_LOCUS7410 [CAM0880003.1]
  ALOAE114194_LOCUS5441 [CAM0877476.1]
  ALOAE114194_LOCUS805 [CAM0871158.1]
  ALOAE114194_LOCUS9340 [CAM0882840.1]
  ALOAE114194_LOCUS22355 (fragment) [CAM0944073.1]
  ALOAE114194_LOCUS18577 [CAM0910538.1]
  ALOAE114194_LOCUS20287 [CAM0913008.1]
  ALOAE114194_LOCUS23404 [CAM0945535.1]
  ALOAE114194_LOCUS16531 [CAM0907938.1]
  ALOAE114194_LOCUS32731 [CAM0957798.1]
  ALOAE114194_LOCUS16622 [CAM0908052.1]
  ALOAE114194_LOCUS13924 [CAM0904395.1]
  ALOAE114194_LOCUS8869 [CAM0882164.1]
  ALOAE114194_LOCUS19923 (fragment) [CAM0912485.1]
  ALOAE114194_LOCUS14366 [CAM0905028.1]
  ALOAE114194_LOCUS9343 [CAM0882844.1]
  ALOAE114194_LOCUS700 [CAM0871027.1]
  ALOAE114194_LOCUS17319 [CAM0908933.1]
  ALOAE114194_LOCUS12123 [CAM0902054.1]
  ALOAE114194_LOCUS167 [CAM0870353.1]
  ALOAE114194_LOCUS33679 [CAM0958977.1]
  ALOAE114194_LOCUS9336 [CAM0882836.1]
  ALOAE114194_LOCUS32988 [CAM0958121.1]
  ALOAE114194_LOCUS20621 [CAM0913429.1]
  ALOAE114194_LOCUS10959 (fragment) [CAM0884970.1]
  ALOAE114194_LOCUS17776 [CAM0909504.1]
  ALOAE114194_LOCUS30029 (fragment) [CAM0954084.1]
  ALOAE114194_LOCUS4487 [CAM0876320.1]
  ALOAE114194_LOCUS31379 (fragment) [CAM0955832.1]
  ALOAE114194_LOCUS13180 [CAM0903412.1]
  ALOAE114194_LOCUS16094 [CAM0907390.1]
  ALOAE114194_LOCUS16589 [CAM0908005.1]
  ALOAE114194_LOCUS4483 [CAM0876315.1]
  ALOAE114194_LOCUS20247 [CAM0912947.1]
  ALOAE114194_LOCUS9595 [CAM0883183.1]
  ALOAE114194_LOCUS33433 [CAM0958652.1]
  ALOAE114194_LOCUS4486 [CAM0876318.1]
  ALOAE114194_LOCUS1001 [CAM0871405.1]
  ALOAE114194_LOCUS15034 [CAM0905976.1]
  ALOAE114194_LOCUS4482 [CAM0876314.1]
  ALOAE114194_LOCUS30318 [CAM0954445.1]
  ALOAE114194_LOCUS30320 [CAM0954447.1]
  ALOAE114194_LOCUS10942 [CAM0884944.1]
  ALOAE114194_LOCUS16846 [CAM0908327.1]
  ALOAE114194_LOCUS9338 [CAM0882838.1]
  ALOAE114194_LOCUS8625 [CAM0881820.1]
  ALOAE114194_LOCUS30662 [CAM0954873.1]
  ALOAE114194_LOCUS13549 [CAM0903901.1]
  ALOAE114194_LOCUS25968 [CAM0948841.1]
  ALOAE114194_LOCUS8622 [CAM0881817.1]
  ALOAE114194_LOCUS30326 [CAM0954454.1]
  ALOAE114194_LOCUS30319 [CAM0954446.1]
  ALOAE114194_LOCUS642 [CAM0870958.1]
  ALOAE114194_LOCUS28693 [CAM0952453.1]
  ALOAE114194_LOCUS8933 [CAM0882259.1]
  ALOAE114194_LOCUS30573 [CAM0954765.1]
  ALOAE114194_LOCUS30286 [CAM0954409.1]
  ALOAE114194_LOCUS13177 [CAM0903409.1]
  ALOAE114194_LOCUS27026 [CAM0950295.1]
  ALOAE114194_LOCUS12121 [CAM0902052.1]
  ALOAE114194_LOCUS13432 [CAM0903738.1]
  ALOAE114194_LOCUS9134 [CAM0882545.1]
  ALOAE114194_LOCUS5051 [CAM0877018.1]
  ALOAE114194_LOCUS13187 [CAM0903421.1]
  ALOAE114194_LOCUS6757 [CAM0879161.1]
  ALOAE114194_LOCUS23840 [CAM0946219.1]
  ALOAE114194_LOCUS21636 [CAM0943141.1]
  ALOAE114194_LOCUS13182 [CAM0903415.1]
  ALOAE114194_LOCUS30324 [CAM0954452.1]
  ALOAE114194_LOCUS3546 [CAM0875073.1]
  ALOAE114194_LOCUS5058 [CAM0877028.1]
  ALOAE114194_LOCUS18646 (fragment) [CAM0910651.1]
  ALOAE114194_LOCUS33260 [CAM0958435.1]
  ALOAE114194_LOCUS30114 [CAM0954189.1]
  ALOAE114194_LOCUS6486 [CAM0878819.1]
  ALOAE114194_LOCUS9337 [CAM0882837.1]
  ALOAE114194_LOCUS10030 [CAM0883762.1]
  ALOAE114194_LOCUS18287 (fragment) [CAM0910164.1]
  ALOAE114194_LOCUS25641 [CAM0948446.1]
  ALOAE114194_LOCUS32754 [CAM0957824.1]
  ALOAE114194_LOCUS2719 [CAM0873917.1]
  ALOAE114194_LOCUS20641 [CAM0913453.1]
  ALOAE114194_LOCUS21560 [CAM0943031.1]
  ALOAE114194_LOCUS5047 [CAM0877014.1]
  ALOAE114194_LOCUS9342 [CAM0882843.1]
  ALOAE114194_LOCUS26366 [CAM0949338.1]
  ALOAE114194_LOCUS17183 [CAM0908766.1]
  ALOAE114194_LOCUS1435 [CAM0871946.1]
  ALOAE114194_LOCUS13416 [CAM0903714.1]
  ALOAE114194_LOCUS23126 [CAM0945125.1]
  ALOAE114194_LOCUS30896 [CAM0955176.1]
  ALOAE114194_LOCUS20737 [CAM0913580.1]